dimethyl sulfide biosynthesis from methionine in Hypericibacter adhaerens
Subsystem of Hypericibacter-adhaerens (paromita98/RECONSTRUCTION-OF-GENOME-SCALE-METABOLIC-MODEL), a genome-scale metabolic model of Hypericibacter adhaerens. It holds 4 reactions and 9 genes.

- H2O + L-Methionine → NH3 + MTTL + 2-Oxobutyrate in the cytosol. L-methionine methanethiol-lyase (deaminating;2-oxobutanoate-forming) (EC 4.4.1.11), encoded by NZ_CP042582_1_2001709_2000567 or NZ_CP042582_1_2053017_2051752 or NZ_CP042582_1_2345528_2344353 or NZ_CP042582_1_3045948_3047219 or NZ_CP042582_1_3414638_3413553 or NZ_CP042582_1_4412798_4411539 or NZ_CP042582_1_4787369_4786146 or NZ_CP042582_1_4916382_4915234. KEGG R00654; MetaNetX MNXR101474.
- H2O + Selenomethionine ⇌ NH3 + 2-Oxobutyrate + Methaneselenol in the cytosol. Selenomethionine methanethiol-lyase (deaminating) (EC 4.4.1.11), encoded by NZ_CP042582_1_2001682_2000567 or NZ_CP042582_1_2053017_2051752 or NZ_CP042582_1_2345528_2344353 or NZ_CP042582_1_3045948_3047219 or NZ_CP042582_1_3414638_3413553 or NZ_CP042582_1_4412798_4411539 or NZ_CP042582_1_4787369_4786146 or NZ_CP042582_1_4916382_4915234. KEGG R04770; MetaNetX MNXR109104.
- L-Methionine ⇌ MTTL + 2-Aminobut-2-enoate in the cytosol. L-methionine methanethiol-lyase (EC 4.4.1.11), encoded by NZ_CP042582_1_2001709_2000567 or NZ_CP042582_1_2053017_2051752 or NZ_CP042582_1_2345528_2344353 or NZ_CP042582_1_3045948_3047219 or NZ_CP042582_1_3414638_3413553 or NZ_CP042582_1_4412798_4411539 or NZ_CP042582_1_4787369_4786146 or NZ_CP042582_1_4916382_4915234. KEGG R08635; MetaNetX MNXR112155.
- H2O + 2-Aminobut-2-enoate → NH3 + 2-Oxobutyrate in the cytosol. 2-Aminobut-2-enoate aminohydrolase (spontaneous) (EC 4.4.1.2), encoded by NZ_CP042582_1_2001682_2000567 or NZ_CP042582_1_2053017_2051752 or NZ_CP042582_1_2345528_2344353 or NZ_CP042582_1_3045948_3047219 or NZ_CP042582_1_3414638_3413553 or NZ_CP042582_1_4412798_4411539 or NZ_CP042582_1_4787369_4786146 or NZ_CP042582_1_4916382_4915234. KEGG R08637; MetaNetX MNXR112157.